Predicted complex TRIM39-ZNF19-ZNF621
Organism: Homo sapiens
Complex Portal accession: CPX-18886

Components:
- ZNF19 (Zinc finger protein 19, UniProt P17023)
- ZNF621 (Zinc finger protein 621, UniProt Q6ZSS3)
- TRIM39 (E3 ubiquitin-protein ligase TRIM39, UniProt Q9HCM9)

hu.MAP: huMAP3_03092.1
Evidence: machine learning method evidence used in automatic assertion (ECO:0008004)